Organism: Pleionea mediterranea. Proteins placed by automatic annotation (unreviewed entries).

Member: enoyl-[acyl-carrier-protein] reductase (NADH) (EC 1.3.1.9). Genes: C8D97_11034 (A0A316FIA0)
  a 2,3-saturated acyl-[ACP] + NAD(+) = a (2E)-enoyl-[ACP] + NADH + H(+) [RHEA:10240]
Member: enoyl-[acyl-carrier-protein] reductase (NADH) (EC 1.3.1.9); trans-2-enoyl-CoA reductase (NAD(+)) (EC 1.3.1.44). Genes: fabV (C8D97_101340, A0A316G3J1)
  a 2,3-saturated acyl-[ACP] + NAD(+) = a (2E)-enoyl-[ACP] + NADH + H(+) [RHEA:10240]
  a 2,3-saturated acyl-CoA + NAD(+) = a (2E)-enoyl-CoA + NADH + H(+) [RHEA:18177]
Member: beta-ketoacyl-[acyl-carrier-protein] synthase III (EC 2.3.1.180). Genes: fabH (C8D97_108189, A0A316FL83), fabH (C8D97_107159, A0A316FMP0), fabH (C8D97_10653, A0A316FSS4)
  malonyl-[ACP] + acetyl-CoA + H(+) = 3-oxobutanoyl-[ACP] + CO2 + CoA [RHEA:12080]
Member: 3-hydroxyacyl-[acyl-carrier-protein] dehydratase (EC 4.2.1.59). Genes: C8D97_103201 (A0A316FX29)
  a (3R)-hydroxyacyl-[ACP] = a (2E)-enoyl-[ACP] + H2O [RHEA:13097]
Member: 3-oxoacyl-[acyl-carrier-protein] reductase (EC 1.1.1.100). Genes: C8D97_108187 (A0A316G4E4)
  a (3R)-hydroxyacyl-[ACP] + NADP(+) = a 3-oxoacyl-[ACP] + NADPH + H(+) [RHEA:17397]
Member: beta-ketoacyl-[acyl-carrier-protein] synthase I (EC 2.3.1.41). Genes: C8D97_103200 (A0A316FY81)
  a fatty acyl-[ACP] + malonyl-[ACP] + H(+) = a 3-oxoacyl-[ACP] + holo-[ACP] + CO2 [RHEA:22836]
  (3Z)-decenoyl-[ACP] + malonyl-[ACP] + H(+) = 3-oxo-(5Z)-dodecenoyl-[ACP] + holo-[ACP] + CO2 [RHEA:54940]
Member: beta-ketoacyl-[acyl-carrier-protein] synthase I (EC 2.3.1.41); beta-ketoacyl-[acyl-carrier-protein] synthase II (EC 2.3.1.179). Genes: C8D97_108185 (A0A316FM66), C8D97_107229 (A0A316FPK4)
  a fatty acyl-[ACP] + malonyl-[ACP] + H(+) = a 3-oxoacyl-[ACP] + holo-[ACP] + CO2 [RHEA:22836]
  (9Z)-hexadecenoyl-[ACP] + malonyl-[ACP] + H(+) = 3-oxo-(11Z)-octadecenoyl-[ACP] + holo-[ACP] + CO2 [RHEA:55040]
Other members. Genes: acpP (C8D97_108186, A0A316FNK9), C8D97_10214 (A0A316G0Y1)

Pathway: fatty acid biosynthesis (lipid metabolism) in Pleionea mediterranea.
